XMP biosynthesis via de novo pathway in Ferroacidibacillus organovorans

Class: Purine metabolism. Proteins placed by automatic annotation (unreviewed entries).

Sub-pathway: XMP from IMP
Step 1 of 1: IMP dehydrogenase (EC 1.1.1.205). Genes: guaB (ATW55_00010, A0A101XRE6), guaB (B2M26_14545, A0A162UNN2)
  IMP + NAD(+) + H2O = XMP + NADH + H(+) [RHEA:11708]
